Selenocompound metabolism - Pseudonaja textilis (eastern brown snake)
KEGG pathway ptex00450
Organism: Pseudonaja textilis (eastern brown snake) (Eukaryotes > Animals > Reptiles > Squamata)
Derived from the reference map by orthology, which does not show that the pathway is active here.
Class: Metabolism > Metabolism of other amino acids

[Reactions]
L-Selenocysteine => L-Alanine + Hydrogen selenide. L-Selenocysteine + Reduced acceptor <=> Hydrogen selenide + L-Alanine + Acceptor (R03599, EC 4.4.1.16). Catalysed by selenocysteine lyase: SCLY (113436750).
Hydrogen selenide => Selenophosphoric acid. ATP + Hydrogen selenide + H2O <=> AMP + Selenophosphoric acid + Orthophosphate (R03595, EC 2.7.9.3). Catalysed by selenide, water dikinase: 113443436, SEPHS1 (113444358).
O-Phosphoseryl-tRNA(Sec) + Selenophosphoric acid => L-Selenocysteinyl-tRNA(Sec). O-Phosphoseryl-tRNA(Sec) + Selenophosphoric acid + H2O <=> L-Selenocysteinyl-tRNA(Sec) + 2 Orthophosphate (R08224, EC 2.9.1.2). Catalysed by O-phospho-L-seryl-tRNASec:L-selenocysteinyl-tRNA synthase: SEPSECS (113435747).
Selenate => Adenylyl selenate. ATP + Selenate <=> Diphosphate + Adenylyl selenate (R04929, EC 2.7.7.4). Catalysed by 3'-phosphoadenosine 5'-phosphosulfate synthase: PAPSS1 (113434623), PAPSS2 (113449024).
Se-Methyl-L-selenocysteine => Methaneselenol. Se-Methyl-L-selenocysteine + H2O <=> Pyruvate + Ammonia + Methaneselenol (R09366, EC 4.4.1.1, 4.4.1.13). Catalysed by kynurenine---oxoglutarate transaminase / cysteine-S-conjugate beta-lyase / glutamine---phenylpyruvate transaminase: KYAT3 (113436100), KYAT1 (113443948); cystathionine gamma-lyase: CTH (113436040).
Se-Methyl-L-selenocysteine => Methylselenopyruvate. Se-Methyl-L-selenocysteine + 4-Methylthio-2-oxobutanoic acid <=> Methylselenopyruvate + L-Methionine (R09373, EC 2.6.1.-). Catalysed by kynurenine---oxoglutarate transaminase / cysteine-S-conjugate beta-lyase / glutamine---phenylpyruvate transaminase: KYAT3, KYAT1.
L-Selenocystathionine => Selenohomocysteine. L-Selenocystathionine + H2O <=> Selenohomocysteine + Ammonia + Pyruvate (R04941, EC 4.4.1.13). Catalysed by kynurenine---oxoglutarate transaminase / cysteine-S-conjugate beta-lyase / glutamine---phenylpyruvate transaminase: KYAT3, KYAT1.
Selenohomocysteine => L-Selenomethionine. Selenohomocysteine + 5-Methyltetrahydropteroyltri-L-glutamate <=> L-Selenomethionine + Tetrahydropteroyltri-L-glutamate (R09365, EC 2.1.1.13). Catalysed by 5-methyltetrahydrofolate--homocysteine methyltransferase: MTR (113439381).
L-Selenomethionine => Methaneselenol. L-Selenomethionine + H2O <=> Methaneselenol + Ammonia + 2-Oxobutanoate (R04770, EC 4.4.1.1). Catalysed by cystathionine gamma-lyase: CTH.
L-Selenomethionine => Selenomethionyl-tRNA(Met). ATP + L-Selenomethionine + tRNA(Met) <=> AMP + Diphosphate + Selenomethionyl-tRNA(Met) (R04773, EC 6.1.1.10). Catalysed by methionyl-tRNA synthetase: MARS2 (113437812), MARS1 (113444918).
Selenite => Hydrogen selenide. Hydrogen selenide + 3 NADP+ + 3 H2O <=> Selenite + 3 NADPH + 5 H+ (R03596, EC 1.8.1.9). Catalysed by thioredoxin reductase (NADPH): TXNRD2 (113446486), TXNRD3 (113451814), TXNRD1 (113455379).
L-Seryl-tRNA(Sec) => O-Phosphoseryl-tRNA(Sec). L-Seryl-tRNA(Sec) + ATP <=> O-Phosphoseryl-tRNA(Sec) + ADP (R08223, EC 2.7.1.164). Catalysed by O-phosphoseryl-tRNA(Sec) kinase: PSTK (113439167).
Methylselenic acid => Methaneselenol. 2 NADPH + 2 H+ + Methylselenic acid <=> 2 NADP+ + 2 H2O + Methaneselenol (R09372, EC 1.8.1.9). Catalysed by thioredoxin reductase (NADPH): TXNRD2, TXNRD3, TXNRD1.
